Organism: Quercus lobata
Source: MapMan bin assignment (PLAZA 5.0)

Genes assigned to this bin (2):
- GPDHC1 (6-phosphogluconate dehydrogenase family protein)
- LOC115986952 (probable glycerol-3-phosphate dehydrogenase [NAD(+)] 1, cytosolic)

MapMan bin: Lipid metabolism > lipid degradation > glycerol metabolism > NAD-dependent glycerol-3-phosphate dehydrogenase
Identifier: 5.7.4.3
Parent bin: Lipid metabolism > lipid degradation > glycerol metabolism
